# Protein modification > acetylation > N-terminal acetylase (NatE)

Organism: Eragrostis curvula
Source: MapMan bin assignment (PLAZA 5.0)

Genes assigned to this bin (2):
- EJB05_51142
- EJB05_16379

Identifier: 18.2.5
Parent bin: Protein modification > acetylation
